EMBL GEMs Streptococcus criceti HS 6: ATP-driven transport
Organism: Streptococcus criceti HS 6
3 reactions and 8 genes.
The model file names no subsystems; reactions are grouped by the subsystem or pathway that their identifiers have in BiGG, VMH, KEGG or MetaCyc, so a group may be only a fragment of its pathway.

1. L-arginine transport via ABC system, EC 3.6.3.21
   ATP [cytosol] + H2O [cytosol] + L-Arginine [extracellular space] -> ADP [cytosol] + L-Arginine [cytosol] + H+ [cytosol] + Phosphate [cytosol]
   Genes: WP_004226286.1 and WP_004228788.1 and WP_040804614.1

2. Raffinose transport via ABC system (import)
   ATP [cytosol] + H2O [cytosol] + Raffinose [extracellular space] -> ADP [cytosol] + H+ [cytosol] + Phosphate [cytosol] + Raffinose [cytosol]

3. L-threonine transport via ABC system
   ATP [cytosol] + H2O [cytosol] + L-Threonine [extracellular space] -> ADP [cytosol] + H+ [cytosol] + Phosphate [cytosol] + L-Threonine [cytosol]
   Genes: WP_004226397.1 and WP_004227455.1 and WP_004227852.1 and WP_004228857.1 and WP_004229643.1

Genes: WP_004226286.1, WP_004228788.1, WP_040804614.1, WP_004226397.1, WP_004227455.1, WP_004227852.1, WP_004228857.1, WP_004229643.1